Pathway: DNA replication - Rhodamnia argentea (silver malletwood)
KEGG pathway rarg03030
Organism: Rhodamnia argentea (silver malletwood) (Eukaryotes > Plants > Eudicots > Myrtle family)
Genes are placed on KEGG's reference pathway by orthology. The organism may not use every step.
Class: Genetic Information Processing > Replication and repair

Genes
- 115728827: single-stranded DNA-binding protein, mitochondrial [K03111]
- 115749983: DNA polymerase I A, chloroplastic/mitochondrial [K02335; EC 2.7.7.7]
- 115733147: replication protein A 70 kDa DNA-binding subunit B isoform X1 [K07466]
- 115744393: replication protein A 70 kDa DNA-binding subunit A isoform X1 [K07466]
- 115756314: replication protein A 70 kDa DNA-binding subunit A [K07466]
- 115736620: proliferating cell nuclear antigen [K04802]
- 115748138: proliferating cell nuclear antigen-like [K04802]
- 115754394: DNA replication ATP-dependent helicase/nuclease JHS1 isoform X1 [K10742; EC 5.6.2.3, 3.1.-.-]
- 115740209: flap endonuclease 1 isoform X2 [K04799; EC 3.1.-.-]
- 115748350: flap endonuclease 1-like [K04799; EC 3.1.-.-]
- 115735468: DNA ligase 1 [K10747; EC 6.5.1.1, 6.5.1.6, 6.5.1.7]
- 115740215: DNA polymerase alpha catalytic subunit [K02320; EC 2.7.7.7]
- 115749345: DNA polymerase alpha subunit B [K02321]
- 115754679: DNA primase small subunit isoform X1 [K02684; EC 2.7.7.102]
- 115738910: probable DNA primase large subunit [K02685]
- 115750488: DNA polymerase delta catalytic subunit [K02327; EC 2.7.7.7]
- 115737840: DNA polymerase delta small subunit [K02328]
- 115755037: uncharacterized protein LOC115755037 [K03504]
- 115744028: uncharacterized protein LOC115744028 [K03505]
- 115734437: DNA polymerase epsilon catalytic subunit A-like [K02324; EC 2.7.7.7]
- 115748717: DNA polymerase epsilon subunit B [K02325; EC 2.7.7.7]
- 115735516: DNA polymerase epsilon subunit D [K02326; EC 2.7.7.7]
- 115753169: DNA replication licensing factor MCM2 [K02540; EC 5.6.2.3]
- 115732144: DNA replication licensing factor MCM3 homolog 3-like [K02541; EC 5.6.2.3]
- 115757622: DNA replication licensing factor MCM3 homolog 3-like [K02541; EC 5.6.2.3]
- 115754617: DNA replication licensing factor MCM4 [K02212; EC 5.6.2.3]
- 115752637: DNA replication licensing factor MCM5 [K02209; EC 5.6.2.3]
- 115755412: DNA replication licensing factor MCM6 isoform X1 [K02542; EC 5.6.2.3]
- 115750231: DNA replication licensing factor MCM7 [K02210; EC 5.6.2.3]
- 115748818: replication protein A 32 kDa subunit A-like isoform X1 [K10739]
- 115750817: replication protein A 32 kDa subunit B isoform X3 [K10739]
- 115741841: replication protein A 14 kDa subunit B-like [K10740]
- 115735422: replication factor C subunit 1 [K10754]
- 115737081: replication factor C subunit 2 [K10755]
- 115751387: replication factor C subunit 2 [K10755]
- 115728217: uncharacterized protein LOC115728217 isoform X2 [K10756]
- 115731125: replication factor C subunit 3 [K10756]
- 115751461: replication factor C subunit 3 [K10756]
- 115755573: replication factor C subunit 3-like [K10756]
- 115752811: ribonuclease H2 subunit A [K10743; EC 3.1.26.4]
- 115754973: ribonuclease H2 subunit B [K10744]
- 115726021: uncharacterized protein LOC115726021 isoform X1 [K10745]
